Disease: Hypoadiponectinemia
Species: Mus musculus
Database: Rat Genome Database disease ontology annotations
Identifier: DOID:9006191
Synonyms: Adiponectin deficiency; ADIPOQ-RELATED CONDITION; ADPOD
Parent terms: is a inherited metabolic disorder
Evidence codes: ISO sequence orthology

Genes annotated directly (1):
- Adipoq (adiponectin, C1Q and collagen domain containing): ISO from CTD; ISO from ClinVar; ISO from OMIM
